FMN biosynthesis in Spiroplasma phoeniceum P40

Class: Cofactor biosynthesis. Proteins placed by automatic annotation (unreviewed entries).

Sub-pathway: FMN from riboflavin (ATP route)
Step 1 of 1: riboflavin kinase (EC 2.7.1.26); FAD synthase (EC 2.7.7.2). Genes: SDAV_001586 (A0A345DQR0)
  riboflavin + ATP = FMN + ADP + H(+) [RHEA:14357]
  FMN + ATP + H(+) = FAD + diphosphate [RHEA:17237]
